Organism: Tissierella pigra. Proteins placed by automatic annotation (unreviewed entries).

Sub-pathway: XMP from xanthine
Step 1 of 1: xanthine phosphoribosyltransferase (EC 2.4.2.22). Genes: xpt (FYJ83_06255, A0A6N7XXS8)
  XMP + diphosphate = xanthine + 5-phospho-alpha-D-ribose 1-diphosphate [RHEA:10800]

Pathway: XMP biosynthesis via salvage pathway (purine metabolism) in Tissierella pigra.
